A KEGG organism pathway
Organism: Oryx dammah (scimitar-horned oryx) (Eukaryotes > Animals > Mammals > Artiodactyla)
Projected from a reference pathway through KEGG orthologs, so not all of it need apply to this organism.

## Reaction sequence 1
1. GTP => Formamidopyrimidine nucleoside triphosphate. GTP + H2O <=> Formamidopyrimidine nucleoside triphosphate (R00428, EC 3.5.4.16). Catalysed by GTP cyclohydrolase IA: GCH1 (120852916).
2. Formamidopyrimidine nucleoside triphosphate => 2,5-Diaminopyrimidine nucleoside triphosphate. Formamidopyrimidine nucleoside triphosphate + H2O <=> 2,5-Diaminopyrimidine nucleoside triphosphate + Formate (R05046, EC 3.5.4.16). Catalysed by GTP cyclohydrolase IA: GCH1.
3. 2,5-Diaminopyrimidine nucleoside triphosphate <=> 2,5-Diamino-6-(5'-triphosphoryl-3',4'-trihydroxy-2'-oxopentyl)-amino-4-oxopyrimidine (R05048, EC 3.5.4.16). Catalysed by GTP cyclohydrolase IA: GCH1.
4. 2,5-Diamino-6-(5'-triphosphoryl-3',4'-trihydroxy-2'-oxopentyl)-amino-4-oxopyrimidine => 7,8-Dihydroneopterin 3'-triphosphate. 7,8-Dihydroneopterin 3'-triphosphate + H2O <=> 2,5-Diamino-6-(5'-triphosphoryl-3',4'-trihydroxy-2'-oxopentyl)-amino-4-oxopyrimidine (R04639, EC 3.5.4.16). Catalysed by GTP cyclohydrolase IA: GCH1.
5. 7,8-Dihydroneopterin 3'-triphosphate => 6-Pyruvoyltetrahydropterin. 7,8-Dihydroneopterin 3'-triphosphate <=> 6-Pyruvoyltetrahydropterin + Triphosphate (R04286, EC 4.2.3.12). Catalysed by 6-pyruvoyltetrahydropterin/6-carboxytetrahydropterin synthase: PTS (120876258), 120880189.
6. 6-Pyruvoyltetrahydropterin => Tetrahydrobiopterin. Tetrahydrobiopterin + 2 NADP+ <=> 6-Pyruvoyltetrahydropterin + 2 NADPH + 2 H+ (R08208, EC 1.1.1.153). Catalysed by sepiapterin reductase: SPR (120851280).

## Reaction sequence 2
1. GTP => (8S)-3',8-Cyclo-7,8-dihydroguanosine 5'-triphosphate. GTP + S-Adenosyl-L-methionine + Reduced acceptor <=> (8S)-3',8-Cyclo-7,8-dihydroguanosine 5'-triphosphate + 5'-Deoxyadenosine + L-Methionine + Acceptor (R09394, EC 4.1.99.22). Catalysed by GTP 3',8-cyclase / cyclic pyranopterin monophosphate synthase: MOCS1 (120870158).
2. (8S)-3',8-Cyclo-7,8-dihydroguanosine 5'-triphosphate => Precursor Z. (8S)-3',8-Cyclo-7,8-dihydroguanosine 5'-triphosphate + H2O <=> Precursor Z + Diphosphate (R11372, EC 4.6.1.17). Catalysed by GTP 3',8-cyclase / cyclic pyranopterin monophosphate synthase: MOCS1.
3. Precursor Z => Molybdopterin. Precursor Z + 2 Thiocarboxy-[sulfur-carrier protein] <=> Molybdopterin + 2 Sulfur-carrier protein (R09395, EC 2.8.1.12). Catalysed by molybdopterin synthase catalytic subunit: MOCS2 (120879298), 120883174.
4. Molybdopterin => Adenylated molybdopterin. ATP + Molybdopterin <=> Diphosphate + Adenylated molybdopterin (R09726, EC 2.7.7.75). Catalysed by gephyrin: GPHN (120852804).
5. Adenylated molybdopterin => Molybdoenzyme molybdenum cofactor. Adenylated molybdopterin + Molybdate <=> Molybdoenzyme molybdenum cofactor + AMP + H2O (R09735, EC 2.10.1.1). Catalysed by gephyrin: GPHN.

## Reaction sequence 3 (genes listed for only part of it)
1. GTP => Formamidopyrimidine nucleoside triphosphate. Reaction R00428 (GCH1), as in step 1 of reaction sequence 1.
2. Formamidopyrimidine nucleoside triphosphate => 2,5-Diaminopyrimidine nucleoside triphosphate. Reaction R05046 (GCH1), as in step 2 of reaction sequence 1.
3. 2,5-Diaminopyrimidine nucleoside triphosphate => 2,5-Diamino-6-(5'-triphosphoryl-3',4'-trihydroxy-2'-oxopentyl)-amino-4-oxopyrimidine. Reaction R05048 (GCH1), as in step 3 of reaction sequence 1.
4. 2,5-Diamino-6-(5'-triphosphoryl-3',4'-trihydroxy-2'-oxopentyl)-amino-4-oxopyrimidine => 7,8-Dihydroneopterin 3'-triphosphate. Reaction R04639 (GCH1), as in step 4 of reaction sequence 1.
5. 7,8-Dihydroneopterin 3'-triphosphate => Dihydroneopterin phosphate. Reaction R04638. No gene is listed for this step.
6. Dihydroneopterin phosphate => 7,8-Dihydroneopterin. Reaction R04621. No gene is listed for this step.
- Alternative to steps 5-6: 7,8-Dihydroneopterin 3'-triphosphate => 7,8-Dihydroneopterin. 7,8-Dihydroneopterin 3'-triphosphate + 3 H2O <=> 7,8-Dihydroneopterin + 3 Orthophosphate (R04620, EC 3.1.3.1). Catalysed by alkaline phosphatase: 120854250, 120854251, 120854252, 120854253, ALPL (120855009), 120859392, 120859431.
7. 7,8-Dihydroneopterin => 6-(Hydroxymethyl)-7,8-dihydropterin. Reaction R03504. No gene is listed for this step.
8. 6-(Hydroxymethyl)-7,8-dihydropterin => 6-Hydroxymethyl-7,8-dihydropterin diphosphate. Reaction R03503. No gene is listed for this step.
9. From the product of step 7: 6-(Hydroxymethyl)-7,8-dihydropterin => Dihydropteroate. Reaction R03066. No gene is listed for this step.
10. From the product of step 8: 6-Hydroxymethyl-7,8-dihydropterin diphosphate => Dihydropteroate. Reaction R03067. No gene is listed for this step.
11. Dihydropteroate => Dihydrofolate. ATP + Dihydropteroate + L-Glutamate <=> ADP + Orthophosphate + Dihydrofolate (R02237, EC 6.3.2.17). Catalysed by folylpolyglutamate synthase: FPGS (120852019).
12. Dihydrofolate <=> Tetrahydrofolate. Tetrahydrofolate + NAD+ <=> Dihydrofolate + NADH + H+ (R00936, EC 1.5.1.3). Catalysed by dihydrofolate reductase: DHFR (120863323). Alternatively: Tetrahydrofolate + NADP+ <=> Dihydrofolate + NADPH + H+ (R00939, EC 1.5.1.3). Catalysed by dihydrofolate reductase: DHFR.

## Further reactions
- 7,8-Dihydroneopterin 3'-triphosphate => 6-Carboxy-5,6,7,8-tetrahydropterin. 7,8-Dihydroneopterin 3'-triphosphate + H2O <=> 6-Carboxy-5,6,7,8-tetrahydropterin + Acetaldehyde + Triphosphate (R09959, EC 4.1.2.50). Catalysed by 6-pyruvoyltetrahydropterin/6-carboxytetrahydropterin synthase: PTS, 120880189.
- Dihydrofolate <=> Folate. Dihydrofolate + NAD+ <=> Folate + NADH + H+ (R02235, EC 1.5.1.3). Catalysed by dihydrofolate reductase: DHFR.
- Folate => Tetrahydrofolate. Tetrahydrofolate + 2 NAD+ <=> Folate + 2 NADH + 2 H+ (R00937, EC 1.5.1.3). Catalysed by dihydrofolate reductase: DHFR.
- Tetrahydrofolate <=> THF-L-glutamate. ATP + Tetrahydrofolate + L-Glutamate <=> ADP + Orthophosphate + THF-L-glutamate (R00942, EC 6.3.2.17). Catalysed by folylpolyglutamate synthase: FPGS.
- Folate => Tetrahydrofolate. Tetrahydrofolate + 2 NADP+ <=> Folate + 2 NADPH + 2 H+ (R00940, EC 1.5.1.3). Catalysed by dihydrofolate reductase: DHFR.
- Dihydrofolate <=> Folate. Dihydrofolate + NADP+ <=> Folate + NADPH + H+ (R02236, EC 1.5.1.3). Catalysed by dihydrofolate reductase: DHFR.
- 6-Pyruvoyltetrahydropterin => 6-Lactoyl-5,6,7,8-tetrahydropterin. 6-Lactoyl-5,6,7,8-tetrahydropterin + NADP+ <=> 6-Pyruvoyltetrahydropterin + NADPH + H+ (R04285, EC 1.1.1.184, 1.1.1.21). Catalysed by aldehyde reductase: 120878221; carbonyl reductase 1: 120880850, 120880865, 120880873.
- 6-Lactoyl-5,6,7,8-tetrahydropterin => Tetrahydrobiopterin. Tetrahydrobiopterin + NADP+ <=> 6-Lactoyl-5,6,7,8-tetrahydropterin + NADPH + H+ (R01813, EC 1.1.1.153). Catalysed by sepiapterin reductase: SPR.
- Tetrahydrobiopterin => 4a-Hydroxytetrahydrobiopterin. L-Phenylalanine + Tetrahydrobiopterin + Oxygen <=> L-Tyrosine + 4a-Hydroxytetrahydrobiopterin (R07211, EC 1.14.16.1). Catalysed by phenylalanine-4-hydroxylase: PAH (120858658).
- 4a-Hydroxytetrahydrobiopterin => Dihydrobiopterin. 4a-Hydroxytetrahydrobiopterin <=> Dihydrobiopterin + H2O (R04734, EC 4.2.1.96). Catalysed by 4a-hydroxytetrahydrobiopterin dehydratase: PCBD2 (120863644), 120865247, PCBD1 (120865333).
- Dihydrobiopterin <=> Tetrahydrobiopterin. Dihydrobiopterin + NADH + H+ <=> Tetrahydrobiopterin + NAD+ (R01793, EC 1.5.1.34). Catalysed by dihydropteridine reductase: QDPR (120861780).
- Tetrahydrobiopterin => 4a-Hydroxytetrahydrobiopterin. L-Tyrosine + Tetrahydrobiopterin + Oxygen <=> 3,4-Dihydroxy-L-phenylalanine + 4a-Hydroxytetrahydrobiopterin (R07212, EC 1.14.16.2). Catalysed by tyrosine 3-monooxygenase: TH (120874169).
- Tetrahydrobiopterin => 4a-Hydroxytetrahydrobiopterin. L-Tryptophan + Tetrahydrobiopterin + Oxygen <=> 5-Hydroxy-L-tryptophan + 4a-Hydroxytetrahydrobiopterin (R07213, EC 1.14.16.4). Catalysed by tryptophan 5-monooxygenase: TPH2 (120857959), TPH1 (120876397).
- Dihydrobiopterin <=> Tetrahydrobiopterin. Dihydrobiopterin + NADPH + H+ <=> Tetrahydrobiopterin + NADP+ (R01794, EC 1.5.1.34). Catalysed by dihydropteridine reductase: QDPR.
- 7,8-Dihydrobiopterin => Tetrahydrobiopterin. Tetrahydrobiopterin + NADP+ <=> 7,8-Dihydrobiopterin + NADPH + H+ (R11765, EC 1.5.1.3). Catalysed by dihydrofolate reductase: DHFR.
- Sepiapterin => 7,8-Dihydrobiopterin. 7,8-Dihydrobiopterin + NADP+ <=> Sepiapterin + NADPH + H+ (R02975, EC 1.1.1.153, 1.1.1.184). Catalysed by sepiapterin reductase: SPR; carbonyl reductase 1: 120880850, 120880865, 120880873.
- 6-Pyruvoyltetrahydropterin => 6-(1'-Hydroxy-2'-oxopropyl)-tetrahydropterin. 6-(1'-Hydroxy-2'-oxopropyl)-tetrahydropterin + NADP+ <=> 6-Pyruvoyltetrahydropterin + NADPH + H+ (R11763, EC 1.1.1.153, 1.1.1.213). Catalysed by sepiapterin reductase: SPR; aldo-keto reductase family 1 member C3: 120860627, 120868601, 120869467, 120869469, 120869471.
- 6-(1'-Hydroxy-2'-oxopropyl)-tetrahydropterin => Tetrahydrobiopterin. Tetrahydrobiopterin + NADP+ <=> 6-(1'-Hydroxy-2'-oxopropyl)-tetrahydropterin + NADPH + H+ (R11764, EC 1.1.1.21). Catalysed by aldehyde reductase: 120878221.
- Molybdoenzyme molybdenum cofactor => Thio-molybdenum cofactor. Molybdoenzyme molybdenum cofactor + L-Cysteine + Reduced acceptor + H+ <=> Thio-molybdenum cofactor + L-Alanine + H2O + Acceptor (R11583, EC 2.8.1.9). Catalysed by molybdenum cofactor sulfurtransferase: MOCOS (120881207).
- THF-polyglutamate <=> THF-polyglutamate. ATP + THF-polyglutamate(n) + L-Glutamate <=> ADP + Orthophosphate + THF-polyglutamate(n+1) (R04241, EC 6.3.2.17). Catalysed by folylpolyglutamate synthase: FPGS.
- THF-polyglutamate => Tetrahydrofolate. THF-polyglutamate + (n-1) H2O <=> Tetrahydrofolate + (n-1) L-Glutamate (R04242, EC 3.4.19.9). Catalysed by gamma-glutamyl hydrolase: GGH (120878613).

Name of this pathway: Folate biosynthesis - Oryx dammah (scimitar-horned oryx)
KEGG pathway oda00790
Class: Metabolism > Metabolism of cofactors and vitamins

## Modules complete in this genome
- Tetrahydrobiopterin biosynthesis, GTP => BH4 (M00842)
- Molybdenum cofactor biosynthesis, GTP => molybdenum cofactor (M00880)
